Organism: Tetragenococcus muriaticus 3MR10-3. Proteins placed by automatic annotation (unreviewed entries).

Sub-pathway: L-histidine from 5-phospho-alpha-D-ribose 1-diphosphate
Step 8 of 9: histidinol-phosphatase (EC 3.1.3.15). Genes: TMU3MR103_0342 (A0A091C6Y5)
  L-histidinol phosphate + H2O = L-histidinol + phosphate [RHEA:14465]

Pathway: L-histidine biosynthesis (amino-acid biosynthesis) in Tetragenococcus muriaticus 3MR10-3.
